NAD(+) biosynthesis in Buchananella hordeovulneris

Class: Cofactor biosynthesis. Proteins placed by automatic annotation (unreviewed entries).

Sub-pathway: nicotinate D-ribonucleotide from nicotinate
Step 1 of 1: nicotinate phosphoribosyltransferase (EC 6.3.4.21). Genes: BSZ40_05895 (A0A1Q5PVQ1)
  5-phospho-alpha-D-ribose 1-diphosphate + nicotinate + ATP + H2O = nicotinate beta-D-ribonucleotide + ADP + phosphate + diphosphate [RHEA:36163]

Sub-pathway: deamido-NAD(+) from nicotinate D-ribonucleotide
Step 1 of 1: nicotinate-nucleotide adenylyltransferase (EC 2.7.7.18). Genes: nadD (BSZ40_09890, A0A1Q5PTL3)
  nicotinate beta-D-ribonucleotide + ATP + H(+) = deamido-NAD(+) + diphosphate [RHEA:22860]

Sub-pathway: NAD(+) from deamido-NAD(+) (L-Gln route)
Step 1 of 1: NAD(+) synthase (glutamine-hydrolyzing) (EC 6.3.5.1). Genes: BSZ40_04690 (A0A1Q5PXT4)
  deamido-NAD(+) + L-glutamine + ATP + H2O = L-glutamate + AMP + diphosphate + NAD(+) + H(+) [RHEA:24384]
